Arginine biosynthesis - Capnocytophaga leadbetteri
KEGG pathway clk00220
Organism: Capnocytophaga leadbetteri (Prokaryotes > Bacteria > Bacteroidota > Capnocytophaga)
Derived from the reference map by orthology, which does not show that the pathway is active here.
Class: Metabolism > Amino acid metabolism

[Reactions]
* N-Acetyl-L-glutamate 5-semialdehyde => N-Acetylornithine. N-Acetylornithine + 2-Oxoglutarate <=> N-Acetyl-L-glutamate 5-semialdehyde + L-Glutamate (R02283, EC 2.6.1.11). Catalysed by acetylornithine/N-succinyldiaminopimelate aminotransferase: CGC53_03185.
* Ammonia => L-Glutamine. ATP + L-Glutamate + Ammonia <=> ADP + Orthophosphate + L-Glutamine (R00253, EC 6.3.1.2). Catalysed by glutamine synthetase: CGC53_05690.
* L-Glutamine => Carbamoyl phosphate. 2 ATP + L-Glutamine + HCO3- + H2O <=> 2 ADP + Orthophosphate + L-Glutamate + Carbamoyl phosphate (R00575, EC 6.3.5.5). Catalysed by carbamoyl-phosphate synthase large subunit: CGC53_02265; carbamoyl-phosphate synthase small subunit: CGC53_08285.
* L-Glutamate <=> Ammonia. L-Glutamate + NADP+ + H2O <=> 2-Oxoglutarate + Ammonia + NADPH + H+ (R00248, EC 1.4.1.4). Catalysed by glutamate dehydrogenase (NADP+): CGC53_06565.
* L-Glutamine => Ammonia. L-Glutamine + H2O <=> L-Glutamate + Ammonia (R00256, EC 3.5.1.2, 6.3.5.5). Catalysed by glutaminase: CGC53_05515; carbamoyl-phosphate synthase large subunit: CGC53_02265; carbamoyl-phosphate synthase small subunit: CGC53_08285.
* 2-Oxoglutarate => L-Glutamate. L-Aspartate + 2-Oxoglutarate <=> Oxaloacetate + L-Glutamate (R00355, EC 2.6.1.1). Catalysed by aspartate aminotransferase: CGC53_02485, CGC53_11010.
